D-alanine biosynthesis in Acinetobacter qingfengensis

Class: Amino-acid biosynthesis. Proteins placed by automatic annotation (unreviewed entries).

Sub-pathway: D-alanine from L-alanine
Step 1 of 1: alanine racemase (EC 5.1.1.1). Genes: BJI46_08270 (A0A1E7RE94)
  L-alanine = D-alanine [RHEA:20249]
